Organism: Zoysia pacifica
Source: PlantRegMap (part 3 of 6)
Method: promoter motif matches that lie in conserved elements or pass the FunTFBS conservation filter

Targets with a motif in a conserved element, continued:
Zpz_sc00125.1.g00350.1.sm.mkhc, Zpz_sc03021.1.g00050.1.sm.mk, Zpz_sc00298.1.g00150.1.am.mk, Zpz_sc01559.1.g00210.1.sm.mkhc, Zpz_sc02070.1.g00070.1.sm.mkhc, Zpz_sc00416.1.g00210.1.sm.mk, Zpz_sc00498.1.g00080.1.am.mkhc, Zpz_sc02493.1.g00120.1.sm.mkhc, Zpz_sc00135.1.g00130.1.sm.mkhc, Zpz_sc00175.1.g00480.1.am.mk, Zpz_sc02513.1.g00050.1.sm.mk, Zpz_sc00079.1.g00060.1.sm.mkhc, Zpz_sc01256.1.g00120.1.am.mkhc, Zpz_sc00169.1.g00490.1.am.mk, Zpz_sc04119.1.g00010.1.sm.mkhc, Zpz_sc03980.1.g00020.1.am.mk, Zpz_sc00029.1.g00930.1.am.mk, Zpz_sc02281.1.g00080.1.sm.mk, Zpz_sc00300.1.g00210.1.am.mk, Zpz_sc00007.1.g01680.1.sm.mkhc, Zpz_sc00847.1.g00080.1.sm.mkhc, Zpz_sc00309.1.g00260.1.sm.mkhc, Zpz_sc01098.1.g00200.1.sm.mk, Zpz_sc00954.1.g00210.1.sm.mk, Zpz_sc00110.1.g00270.1.sm.mk,
Zpz_sc01069.1.g00010.1.sm.mkhc, Zpz_sc00014.1.g00170.1.sm.mk, Zpz_sc02114.1.g00060.1.sm.mk, Zpz_sc00230.1.g00130.1.sm.mk, Zpz_sc04043.1.g00060.1.am.mk, Zpz_sc00120.1.g00060.1.am.mk, Zpz_sc00311.1.g00370.1.sm.mkhc, Zpz_sc03593.1.g00030.1.sm.mkhc, Zpz_sc00094.1.g00270.1.am.mk, Zpz_sc02759.1.g00070.1.am.mk, Zpz_sc00717.1.g00250.1.sm.mk, Zpz_sc02768.1.g00040.1.am.mkhc, Zpz_sc00029.1.g00600.1.sm.mkhc, Zpz_sc01591.1.g00210.1.sm.mk, Zpz_sc02220.1.g00020.1.sm.mk, Zpz_sc00187.1.g00650.1.am.mk, Zpz_sc01723.1.g00140.1.sm.mk, Zpz_sc01006.1.g00100.1.sm.mkhc, Zpz_sc00727.1.g00110.1.sm.mkhc, Zpz_sc01294.1.g00030.1.am.mk, Zpz_sc03600.1.g00010.1.am.mk, Zpz_sc00074.1.g00270.1.sm.mk, Zpz_sc00588.1.g00370.1.sm.mkhc, Zpz_sc00089.1.g00150.1.am.mk, Zpz_sc03364.1.g00010.1.sm.mkhc,
Zpz_sc02342.1.g00020.1.sm.mkhc, Zpz_sc02062.1.g00030.1.am.mk, Zpz_sc01479.1.g00130.1.sm.mk, Zpz_sc01235.1.g00040.1.sm.mkhc, Zpz_sc00363.1.g00230.1.sm.mk, Zpz_sc00328.1.g00140.1.sm.mk, Zpz_sc01032.1.g00060.1.sm.mk, Zpz_sc02333.1.g00070.1.sm.mk, Zpz_sc01467.1.g00060.1.sm.mkhc, Zpz_sc00800.1.g00010.1.am.mkhc, Zpz_sc00938.1.g00190.1.sm.mk, Zpz_sc00150.1.g00470.1.am.mk, Zpz_sc01683.1.g00020.1.sm.mkhc, Zpz_sc00760.1.g00110.1.sm.mkhc, Zpz_sc00183.1.g00100.1.sm.mkhc, Zpz_sc00509.1.g00260.1.sm.mkhc, Zpz_sc02528.1.g00020.1.sm.mkhc, Zpz_sc01907.1.g00030.1.am.mkhc, Zpz_sc03385.1.g00060.1.am.mk, Zpz_sc00019.1.g00080.1.sm.mkhc, Zpz_sc00003.1.g00090.1.am.mk, Zpz_sc02890.1.g00050.1.sm.mk, Zpz_sc00976.1.g00040.1.sm.mkhc, Zpz_sc00294.1.g00190.1.sm.mkhc, Zpz_sc00483.1.g00240.1.sm.mkhc,
Zpz_sc03085.1.g00100.1.am.mk, Zpz_sc00022.1.g00530.1.am.mk, Zpz_sc00088.1.g00210.1.am.mkhc, Zpz_sc00914.1.g00070.1.sm.mkhc, Zpz_sc01365.1.g00060.1.sm.mkhc, Zpz_sc00373.1.g00130.1.sm.mk, Zpz_sc03672.1.g00010.1.sm.mk, Zpz_sc00029.1.g00150.1.es.mkhc, Zpz_sc00459.1.g00130.1.sm.mk, Zpz_sc02735.1.g00050.1.am.mkhc, Zpz_sc03789.1.g00030.1.sm.mkhc, Zpz_sc00461.1.g00030.1.sm.mk, Zpz_sc03922.1.g00010.1.am.mk, Zpz_sc00043.1.g00480.1.sm.mk, Zpz_sc01222.1.g00160.1.am.mk, Zpz_sc00169.1.g00020.1.am.mkhc, Zpz_sc00020.1.g00140.1.sm.mkhc, Zpz_sc00713.1.g00110.1.am.mk, Zpz_sc00553.1.g00130.1.am.mk, Zpz_sc00003.1.g01890.1.sm.mk, Zpz_sc00927.1.g00030.1.sm.mk, Zpz_sc02405.1.g00130.1.sm.mk, Zpz_sc01694.1.g00080.1.sm.mk, Zpz_sc03383.1.g00010.1.am.mk, Zpz_sc00088.1.g00510.1.am.mk,
Zpz_sc00242.1.g00140.1.am.mk, Zpz_sc00020.1.g00960.1.sm.mk, Zpz_sc00537.1.g00220.1.am.mkhc, Zpz_sc01740.1.g00040.1.sm.mk, Zpz_sc02302.1.g00030.1.sm.mkhc, Zpz_sc01023.1.g00030.1.sm.mkhc, Zpz_sc01095.1.g00190.1.am.mk, Zpz_sc04043.1.g00050.1.am.mkhc, Zpz_sc02816.1.g00040.1.sm.mkhc, Zpz_sc00333.1.g00050.1.sm.mk, Zpz_sc03700.1.g00030.1.am.mk, Zpz_sc01162.1.g00150.1.am.mkhc, Zpz_sc00022.1.g00640.1.sm.mk, Zpz_sc00826.1.g00010.1.sm.mk, Zpz_sc00148.1.g00100.1.sm.mkhc, Zpz_sc00174.1.g00180.1.am.mk, Zpz_sc02953.1.g00080.1.sm.mk, Zpz_sc03125.1.g00070.1.am.mk, Zpz_sc04603.1.g00020.1.am.mk, Zpz_sc01528.1.g00140.1.sm.mkhc, Zpz_sc00251.1.g00110.1.am.mkhc, Zpz_sc00558.1.g00180.1.sm.mk, Zpz_sc03141.1.g00010.1.am.mk, Zpz_sc00879.1.g00010.1.am.mk, Zpz_sc00823.1.g00090.1.am.mk,
Zpz_sc00086.1.g00330.1.am.mk, Zpz_sc00434.1.g00070.1.am.mkhc, Zpz_sc01677.1.g00080.1.sm.mk, Zpz_sc01254.1.g00190.1.am.mk, Zpz_sc02967.1.g00060.1.am.mk, Zpz_sc01218.1.g00140.1.am.mkhc, Zpz_sc01733.1.g00120.1.sm.mkhc, Zpz_sc00109.1.g00410.1.am.mk, Zpz_sc01710.1.g00020.1.sm.mk, Zpz_sc00526.1.g00250.1.am.mk, Zpz_sc01026.1.g00070.1.sm.mkhc, Zpz_sc00090.1.g00450.1.sm.mk, Zpz_sc03601.1.g00050.1.am.mk, Zpz_sc00207.1.g00050.1.sm.mkhc, Zpz_sc00315.1.g00370.1.sm.mkhc, Zpz_sc00535.1.g00030.1.sm.mkhc, Zpz_sc01013.1.g00140.1.am.mkhc, Zpz_sc04113.1.g00010.1.sm.mk, Zpz_sc00525.1.g00020.1.sm.mkhc, Zpz_sc00095.1.g00700.1.am.mk, Zpz_sc01056.1.g00120.1.am.mkhc, Zpz_sc01352.1.g00120.1.sm.mkhc, Zpz_sc01507.1.g00130.1.sm.mkhc, Zpz_sc02236.1.g00010.1.am.mk, Zpz_sc01833.1.g00020.1.sm.mkhc,
Zpz_sc00539.1.g00030.1.am.mk, Zpz_sc01025.1.g00010.1.am.mk, Zpz_sc00271.1.g00170.1.sm.mkhc, Zpz_sc01694.1.g00020.1.sm.mkhc, Zpz_sc02265.1.g00050.1.am.mk, Zpz_sc00130.1.g00310.1.sm.mk, Zpz_sc00077.1.g00070.1.am.mk, Zpz_sc00717.1.g00240.1.sm.mkhc, Zpz_sc01689.1.g00160.1.sm.mkhc, Zpz_sc04601.1.g00010.1.sm.mkhc, Zpz_sc01313.1.g00050.1.sm.mkhc, Zpz_sc03460.1.g00030.1.sm.mkhc, Zpz_sc02179.1.g00020.1.sm.mkhc, Zpz_sc00243.1.g00180.1.sm.mk, Zpz_sc00209.1.g00230.1.am.mkhc, Zpz_sc00764.1.g00110.1.sm.mk, Zpz_sc02612.1.g00030.1.sm.mk, Zpz_sc00703.1.g00110.1.sm.mkhc, Zpz_sc00258.1.g00400.1.am.mk, Zpz_sc02088.1.g00110.1.am.mk, Zpz_sc03899.1.g00030.1.am.mk, Zpz_sc02967.1.g00020.1.sm.mkhc, Zpz_sc01272.1.g00100.1.sm.mkhc, Zpz_sc00072.1.g00330.1.sm.mk, Zpz_sc00915.1.g00260.1.sm.mkhc,
Zpz_sc01707.1.g00060.1.am.mkhc, Zpz_sc01455.1.g00040.1.sm.mk, Zpz_sc00017.1.g00080.1.am.mk, Zpz_sc00016.1.g01050.1.am.mk, Zpz_sc01350.1.g00030.1.am.mk, Zpz_sc03211.1.g00070.1.sm.mk, Zpz_sc00811.1.g00090.1.sm.mkhc, Zpz_sc04553.1.g00060.1.sm.mkhc, Zpz_sc00039.1.g00080.1.am.mk, Zpz_sc03960.1.g00040.1.sm.mk, Zpz_sc01860.1.g00110.1.sm.mk, Zpz_sc02442.1.g00150.1.am.mk, Zpz_sc02102.1.g00070.1.sm.mkhc, Zpz_sc00034.1.g00840.1.es.mkhc, Zpz_sc03750.1.g00050.1.am.mk, Zpz_sc00012.1.g00750.1.am.mk, Zpz_sc00020.1.g00290.1.am.mk, Zpz_sc00206.1.g00390.1.am.mk, Zpz_sc00327.1.g00080.1.sm.mk, Zpz_sc02114.1.g00090.1.am.mkhc, Zpz_sc01556.1.g00130.1.sm.mkhc, Zpz_sc01008.1.g00290.1.am.mk, Zpz_sc02575.1.g00020.1.sm.mkhc, Zpz_sc00188.1.g00330.1.sm.mkhc, Zpz_sc00856.1.g00230.1.am.mk,
Zpz_sc00418.1.g00180.1.sm.mk, Zpz_sc00529.1.g00390.1.sm.mkhc, Zpz_sc03569.1.g00010.1.am.mk, Zpz_sc04504.1.g00010.1.am.mk, Zpz_sc01879.1.g00130.1.sm.mk, Zpz_sc00032.1.g00470.1.am.mk, Zpz_sc00088.1.g00230.1.sm.mkhc, Zpz_sc00378.1.g00210.1.am.mk, Zpz_sc01745.1.g00160.1.sm.mkhc, Zpz_sc00050.1.g00420.1.sm.mkhc, Zpz_sc01081.1.g00140.1.am.mkhc, Zpz_sc00121.1.g00400.1.sm.mkhc, Zpz_sc00128.1.g00100.1.sm.mkhc, Zpz_sc00453.1.g00150.1.sm.mkhc, Zpz_sc00854.1.g00270.1.sm.mkhc, Zpz_sc00004.1.g00690.1.sm.mk, Zpz_sc00567.1.g00110.1.sm.mk, Zpz_sc03183.1.g00020.1.sm.mkhc, Zpz_sc02531.1.g00060.1.sm.mkhc, Zpz_sc00023.1.g00110.1.am.mk, Zpz_sc00465.1.g00100.1.am.mk, Zpz_sc01012.1.g00140.1.am.mk, Zpz_sc02250.1.g00030.1.sm.mkhc, Zpz_sc02278.1.g00030.1.am.mkhc, Zpz_sc02127.1.g00050.1.am.mk,
Zpz_sc01862.1.g00160.1.am.mk, Zpz_sc02182.1.g00090.1.sm.mkhc, Zpz_sc01478.1.g00220.1.am.mk, Zpz_sc00146.1.g00320.1.sm.mk, Zpz_sc00796.1.g00130.1.sm.mkhc, Zpz_sc01433.1.g00080.1.am.mk, Zpz_sc00595.1.g00210.1.am.mk, Zpz_sc00003.1.g00260.1.am.mk, Zpz_sc00561.1.g00110.1.sm.mk, Zpz_sc00437.1.g00200.1.sm.mk, Zpz_sc01337.1.g00160.1.sm.mk, Zpz_sc00281.1.g00510.1.am.mk, Zpz_sc00664.1.g00100.1.sm.mkhc, Zpz_sc01554.1.g00070.1.am.mkhc, Zpz_sc02780.1.g00060.1.sm.mk, Zpz_sc00773.1.g00120.1.sm.mk, Zpz_sc00372.1.g00450.1.sm.mkhc, Zpz_sc00690.1.g00230.1.sm.mkhc, Zpz_sc02434.1.g00060.1.sm.mkhc, Zpz_sc00232.1.g00380.1.sm.mk, Zpz_sc01260.1.g00080.1.sm.mk, Zpz_sc00768.1.g00160.1.sm.mk, Zpz_sc01245.1.g00070.1.am.mk, Zpz_sc00260.1.g00020.1.sm.mkhc, Zpz_sc02508.1.g00110.1.am.mk,
Zpz_sc01511.1.g00030.1.am.mk, Zpz_sc00983.1.g00110.1.am.mk, Zpz_sc00244.1.g00070.1.sm.mk, Zpz_sc02857.1.g00010.1.sm.mkhc, Zpz_sc00371.1.g00350.1.am.mk, Zpz_sc01070.1.g00100.1.sm.mkhc, Zpz_sc01104.1.g00110.1.sm.mk, Zpz_sc00097.1.g00560.1.sm.mkhc, Zpz_sc00246.1.g00530.1.am.mk, Zpz_sc00810.1.g00140.1.sm.mkhc, Zpz_sc01241.1.g00260.1.am.mk, Zpz_sc00556.1.g00170.1.sm.mk, Zpz_sc00079.1.g00160.1.sm.mkhc, Zpz_sc00278.1.g00340.1.am.mk, Zpz_sc05182.1.g00020.1.am.mk, Zpz_sc01844.1.g00030.1.am.mk, Zpz_sc00650.1.g00260.1.sm.mkhc, Zpz_sc01403.1.g00130.1.sm.mkhc, Zpz_sc00024.1.g00440.1.sm.mkhc, Zpz_sc02860.1.g00060.1.sm.mkhc, Zpz_sc02284.1.g00010.1.sm.mkhc, Zpz_sc00054.1.g00110.1.sm.mkhc, Zpz_sc00627.1.g00020.1.am.mk, Zpz_sc00785.1.g00210.1.am.mk, Zpz_sc00486.1.g00280.1.sm.mkhc,
Zpz_sc02791.1.g00020.1.sm.mk, Zpz_sc04414.1.g00040.1.sm.mk, Zpz_sc00257.1.g00220.1.sm.mk, Zpz_sc03726.1.g00030.1.sm.mkhc, Zpz_sc00015.1.g00390.1.sm.mk, Zpz_sc00206.1.g00300.1.sm.mk, Zpz_sc00668.1.g00110.1.sm.mkhc, Zpz_sc03132.1.g00020.1.sm.mkhc, Zpz_sc03627.1.g00010.1.am.mk, Zpz_sc04553.1.g00040.1.am.mkhc, Zpz_sc00275.1.g00060.1.sm.mkhc, Zpz_sc01244.1.g00070.1.am.mk, Zpz_sc00017.1.g00100.1.sm.mk, Zpz_sc02786.1.g00020.1.am.mkhc, Zpz_sc00046.1.g00370.1.am.mkhc, Zpz_sc00362.1.g00070.1.sm.mk, Zpz_sc01055.1.g00090.1.sm.mkhc, Zpz_sc01112.1.g00130.1.am.mk, Zpz_sc00001.1.g02560.1.am.mkhc, Zpz_sc02204.1.g00100.1.sm.mk, Zpz_sc00121.1.g00680.1.sm.mkhc, Zpz_sc01414.1.g00060.1.sm.mk, Zpz_sc00251.1.g00200.1.sm.mkhc, Zpz_sc00097.1.g00070.1.am.mk, Zpz_sc02824.1.g00020.1.sm.mk,
Zpz_sc03582.1.g00030.1.am.mk, Zpz_sc00889.1.g00370.1.sm.mk, Zpz_sc01012.1.g00150.1.am.mk, Zpz_sc01039.1.g00020.1.sm.mkhc, Zpz_sc00074.1.g00040.1.sm.mk, Zpz_sc00485.1.g00090.1.sm.mk, Zpz_sc01308.1.g00020.1.sm.mkhc, Zpz_sc00109.1.g00540.1.sm.mkhc, Zpz_sc00074.1.g00540.1.am.mkhc, Zpz_sc03543.1.g00060.1.sm.mkhc, Zpz_sc00927.1.g00070.1.am.mk, Zpz_sc03929.1.g00030.1.sm.mk, Zpz_sc03545.1.g00060.1.sm.mkhc, Zpz_sc00787.1.g00050.1.am.mkhc, Zpz_sc01065.1.g00130.1.am.mk, Zpz_sc00810.1.g00050.1.am.mk, Zpz_sc00381.1.g00080.1.sm.mkhc, Zpz_sc00115.1.g00240.1.sm.mkhc, Zpz_sc00007.1.g00870.1.am.mk, Zpz_sc00096.1.g00070.1.am.mk, Zpz_sc00002.1.g01170.1.am.mk, Zpz_sc03497.1.g00020.1.am.mk, Zpz_sc00998.1.g00220.1.sm.mk, Zpz_sc03059.1.g00040.1.sm.mk, Zpz_sc04534.1.g00020.1.am.mkhc,
Zpz_sc02080.1.g00090.1.sm.mkhc, Zpz_sc00107.1.g00220.1.am.mkhc, Zpz_sc04263.1.g00010.1.am.mk, Zpz_sc00016.1.g00150.1.sm.mk, Zpz_sc00831.1.g00150.1.sm.mk, Zpz_sc01070.1.g00190.1.am.mk, Zpz_sc00849.1.g00130.1.sm.mk, Zpz_sc02539.1.g00060.1.sm.mk, Zpz_sc01210.1.g00090.1.sm.mk, Zpz_sc03403.1.g00050.1.am.mk, Zpz_sc01129.1.g00160.1.am.mk, Zpz_sc00266.1.g00380.1.sm.mkhc, Zpz_sc00445.1.g00120.1.am.mk, Zpz_sc01579.1.g00090.1.sm.mkhc, Zpz_sc04553.1.g00030.1.sm.mk, Zpz_sc00336.1.g00010.1.am.mkhc, Zpz_sc00412.1.g00130.1.am.mk, Zpz_sc04553.1.g00020.1.am.mk, Zpz_sc00047.1.g00370.1.am.mk, Zpz_sc00632.1.g00170.1.am.mk, Zpz_sc02774.1.g00010.1.am.mk, Zpz_sc01148.1.g00130.1.sm.mk, Zpz_sc01019.1.g00040.1.sm.mkhc, Zpz_sc02036.1.g00120.1.sm.mk, Zpz_sc01679.1.g00020.1.am.mk,
Zpz_sc02037.1.g00010.1.sm.mk, Zpz_sc01841.1.g00040.1.sm.mkhc, Zpz_sc00092.1.g00050.1.sm.mk, Zpz_sc01198.1.g00130.1.am.mk, Zpz_sc03162.1.g00030.1.sm.mkhc, Zpz_sc02243.1.g00110.1.sm.mkhc, Zpz_sc03507.1.g00020.1.am.mk, Zpz_sc01306.1.g00080.1.sm.mkhc, Zpz_sc01930.1.g00090.1.sm.mk, Zpz_sc00462.1.g00020.1.am.mkhc, Zpz_sc00659.1.g00290.1.am.mk, Zpz_sc01534.1.g00080.1.sm.mkhc, Zpz_sc00365.1.g00320.1.am.mk, Zpz_sc00064.1.g00440.1.am.mkhc, Zpz_sc00683.1.g00020.1.sm.mkhc, Zpz_sc00278.1.g00140.1.sm.mk, Zpz_sc04085.1.g00050.1.am.mk, Zpz_sc00787.1.g00060.1.es.mkhc, Zpz_sc04284.1.g00030.1.sm.mkhc, Zpz_sc03965.1.g00020.1.am.mk, Zpz_sc01825.1.g00090.1.sm.mkhc, Zpz_sc03278.1.g00060.1.sm.mk, Zpz_sc00565.1.g00190.1.sm.mkhc, Zpz_sc02109.1.g00080.1.sm.mkhc, Zpz_sc00928.1.g00100.1.am.mkhc,
Zpz_sc00095.1.g00300.1.am.mk, Zpz_sc02717.1.g00010.1.am.mk, Zpz_sc03961.1.g00030.1.am.mk, Zpz_sc01845.1.g00050.1.am.mk, Zpz_sc01305.1.g00210.1.sm.mkhc, Zpz_sc00499.1.g00100.1.sm.mk, Zpz_sc00035.1.g00840.1.am.mk, Zpz_sc00132.1.g00340.1.sm.mkhc, Zpz_sc00097.1.g00010.1.sm.mk, Zpz_sc00165.1.g00210.1.sm.mkhc, Zpz_sc02339.1.g00010.1.sm.mk, Zpz_sc00412.1.g00330.1.am.mkhc, Zpz_sc00258.1.g00290.1.am.mk, Zpz_sc01882.1.g00100.1.sm.mkhc, Zpz_sc02239.1.g00050.1.am.mk, Zpz_sc03028.1.g00020.1.sm.mkhc, Zpz_sc00016.1.g01490.1.sm.mkhc, Zpz_sc02508.1.g00130.1.am.mkhc, Zpz_sc03067.1.g00080.1.sm.mk, Zpz_sc04086.1.g00020.1.sm.mkhc, Zpz_sc00526.1.g00230.1.am.mk, Zpz_sc00438.1.g00260.1.es.mkhc, Zpz_sc00104.1.g00510.1.sm.mk, Zpz_sc01696.1.g00110.1.am.mk, Zpz_sc00253.1.g00370.1.am.mk,
Zpz_sc00389.1.g00240.1.am.mk, Zpz_sc00623.1.g00230.1.am.mk, Zpz_sc00700.1.g00020.1.am.mkhc, Zpz_sc02563.1.g00050.1.sm.mk, Zpz_sc01384.1.g00130.1.sm.mk, Zpz_sc00096.1.g00120.1.am.mk, Zpz_sc01078.1.g00290.1.am.mk, Zpz_sc00918.1.g00090.1.am.mk, Zpz_sc00540.1.g00010.1.am.mk, Zpz_sc00310.1.g00300.1.am.mk, Zpz_sc03634.1.g00070.1.am.mk, Zpz_sc00035.1.g00700.1.am.mk, Zpz_sc04689.1.g00010.1.sm.mkhc, Zpz_sc00086.1.g00710.1.am.mk, Zpz_sc00135.1.g00030.1.am.mk, Zpz_sc00040.1.g00400.1.am.mk, Zpz_sc02791.1.g00010.1.am.mk, Zpz_sc00052.1.g00300.1.am.mkhc, Zpz_sc02964.1.g00090.1.am.mk, Zpz_sc04175.1.g00020.1.sm.mkhc, Zpz_sc00298.1.g00250.1.am.mk, Zpz_sc00157.1.g00280.1.sm.mkhc, Zpz_sc03174.1.g00050.1.sm.mk, Zpz_sc02010.1.g00050.1.sm.mkhc, Zpz_sc00553.1.g00250.1.sm.mk,
Zpz_sc00488.1.g00050.1.sm.mk, Zpz_sc00339.1.g00340.1.sm.mkhc, Zpz_sc00314.1.g00480.1.am.mk, Zpz_sc01384.1.g00100.1.sm.mkhc, Zpz_sc00346.1.g00410.1.sm.mk, Zpz_sc01682.1.g00090.1.am.mk, Zpz_sc02006.1.g00090.1.am.mkhc, Zpz_sc00865.1.g00080.1.sm.mkhc, Zpz_sc01265.1.g00120.1.am.mkhc, Zpz_sc00035.1.g00260.1.sm.mk, Zpz_sc01581.1.g00040.1.am.mkhc, Zpz_sc04603.1.g00010.1.am.mk, Zpz_sc00923.1.g00160.1.am.mk, Zpz_sc00027.1.g00860.1.am.mk, Zpz_sc01469.1.g00050.1.sm.mkhc, Zpz_sc03991.1.g00010.1.am.mk, Zpz_sc00360.1.g00100.1.sm.mkhc, Zpz_sc03098.1.g00010.1.am.mk, Zpz_sc03257.1.g00020.1.sm.mkhc, Zpz_sc03942.1.g00050.1.sm.mk, Zpz_sc01903.1.g00070.1.am.mk, Zpz_sc02916.1.g00010.1.sm.mk, Zpz_sc00236.1.g00060.1.sm.mkhc, Zpz_sc01296.1.g00250.1.sm.mk, Zpz_sc01860.1.g00130.1.am.mk,
Zpz_sc01963.1.g00110.1.am.mk, Zpz_sc01408.1.g00190.1.am.mk, Zpz_sc04764.1.g00020.1.sm.mkhc, Zpz_sc00200.1.g00310.1.sm.mk, Zpz_sc00242.1.g00020.1.sm.mk, Zpz_sc03590.1.g00050.1.sm.mkhc, Zpz_sc00237.1.g00430.1.am.mk, Zpz_sc01397.1.g00200.1.sm.mkhc, Zpz_sc04975.1.g00050.1.am.mk, Zpz_sc01309.1.g00050.1.sm.mkhc, Zpz_sc00232.1.g00180.1.sm.mkhc, Zpz_sc01068.1.g00060.1.sm.mkhc, Zpz_sc02228.1.g00040.1.sm.mkhc, Zpz_sc01027.1.g00210.1.am.mk, Zpz_sc03582.1.g00090.1.am.mk, Zpz_sc02243.1.g00180.1.am.mk, Zpz_sc00219.1.g00250.1.am.mk, Zpz_sc00320.1.g00020.1.am.mk, Zpz_sc00428.1.g00060.1.am.mk, Zpz_sc00017.1.g00730.1.sm.mk, Zpz_sc00140.1.g00620.1.am.mkhc, Zpz_sc00113.1.g00510.1.sm.mkhc, Zpz_sc02895.1.g00070.1.sm.mk, Zpz_sc01555.1.g00070.1.sm.mkhc, Zpz_sc00557.1.g00210.1.am.mk,
Zpz_sc00644.1.g00190.1.sm.mk, Zpz_sc01506.1.g00050.1.sm.mk, Zpz_sc02470.1.g00060.1.am.mkhc, Zpz_sc00606.1.g00150.1.am.mkhc, Zpz_sc00659.1.g00240.1.sm.mkhc, Zpz_sc00016.1.g00270.1.sm.mk, Zpz_sc00046.1.g00560.1.am.mkhc, Zpz_sc00313.1.g00220.1.sm.mkhc, Zpz_sc00635.1.g00120.1.sm.mk, Zpz_sc00318.1.g00280.1.sm.mkhc, Zpz_sc00354.1.g00150.1.sm.mk, Zpz_sc04388.1.g00020.1.sm.mk, Zpz_sc00237.1.g00570.1.am.mk, Zpz_sc01420.1.g00060.1.am.mk, Zpz_sc00809.1.g00080.1.sm.mkhc, Zpz_sc00844.1.g00210.1.am.mkhc, Zpz_sc00063.1.g00310.1.am.mk, Zpz_sc00520.1.g00110.1.sm.mk, Zpz_sc01900.1.g00050.1.am.mkhc, Zpz_sc00062.1.g00090.1.am.mk, Zpz_sc00581.1.g00180.1.sm.mkhc, Zpz_sc00206.1.g00460.1.sm.mk, Zpz_sc01115.1.g00190.1.sm.mkhc, Zpz_sc03060.1.g00090.1.am.mk, Zpz_sc03090.1.g00040.1.sm.mk,
Zpz_sc00461.1.g00190.1.am.mk, Zpz_sc01357.1.g00200.1.sm.mk, Zpz_sc00039.1.g00090.1.sm.mk, Zpz_sc00435.1.g00480.1.am.mk, Zpz_sc00120.1.g00030.1.am.mk, Zpz_sc04528.1.g00040.1.sm.mkhc, Zpz_sc00900.1.g00280.1.am.mkhc, Zpz_sc03056.1.g00090.1.sm.mk, Zpz_sc02381.1.g00030.1.sm.mkhc, Zpz_sc00794.1.g00070.1.am.mkhc, Zpz_sc00041.1.g00250.1.sm.mk, Zpz_sc01027.1.g00110.1.sm.mk, Zpz_sc00361.1.g00350.1.sm.mkhc, Zpz_sc01364.1.g00140.1.sm.mkhc, Zpz_sc03217.1.g00020.1.am.mk, Zpz_sc03589.1.g00010.1.sm.mk, Zpz_sc03217.1.g00010.1.am.mk, Zpz_sc00712.1.g00050.1.am.mk, Zpz_sc00614.1.g00260.1.sm.mk, Zpz_sc00050.1.g00650.1.sm.mk, Zpz_sc02761.1.g00010.1.am.mk, Zpz_sc04905.1.g00050.1.am.mk, Zpz_sc00091.1.g00500.1.sm.mk, Zpz_sc03262.1.g00050.1.sm.mkhc, Zpz_sc00414.1.g00170.1.am.mkhc,
Zpz_sc02722.1.g00120.1.sm.mk, Zpz_sc03159.1.g00010.1.sm.mk, Zpz_sc00452.1.g00300.1.sm.mkhc, Zpz_sc03388.1.g00040.1.am.mk, Zpz_sc00170.1.g00040.1.am.mk, Zpz_sc00436.1.g00110.1.am.mk, Zpz_sc00526.1.g00310.1.am.mk, Zpz_sc01983.1.g00050.1.sm.mk, Zpz_sc00322.1.g00250.1.sm.mk, Zpz_sc00197.1.g00160.1.sm.mkhc, Zpz_sc03197.1.g00030.1.am.mk, Zpz_sc00717.1.g00310.1.am.mk, Zpz_sc01083.1.g00150.1.am.mk, Zpz_sc00171.1.g00200.1.sm.mkhc, Zpz_sc01916.1.g00100.1.sm.mkhc, Zpz_sc01003.1.g00250.1.am.mk, Zpz_sc04499.1.g00010.1.am.mk, Zpz_sc04483.1.g00020.1.sm.mk, Zpz_sc00013.1.g00520.1.am.mk, Zpz_sc00292.1.g00210.1.sm.mkhc, Zpz_sc00029.1.g00950.1.sm.mkhc, Zpz_sc03170.1.g00020.1.am.mkhc, Zpz_sc00433.1.g00330.1.sm.mk, Zpz_sc00088.1.g00830.1.sm.mk, Zpz_sc01336.1.g00110.1.am.mk,
Zpz_sc00943.1.g00140.1.am.mkhc, Zpz_sc01559.1.g00190.1.sm.mkhc, Zpz_sc01138.1.g00010.1.sm.mkhc, Zpz_sc02680.1.g00100.1.am.mkhc, Zpz_sc02550.1.g00030.1.am.mk, Zpz_sc01630.1.g00090.1.sm.mkhc, Zpz_sc00441.1.g00070.1.sm.mkhc, Zpz_sc02124.1.g00080.1.sm.mk, Zpz_sc02333.1.g00030.1.sm.mk, Zpz_sc00150.1.g00240.1.sm.mk, Zpz_sc00277.1.g00420.1.sm.mk, Zpz_sc00563.1.g00360.1.am.mk, Zpz_sc00252.1.g00080.1.sm.mkhc, Zpz_sc00539.1.g00280.1.am.mk, Zpz_sc02084.1.g00050.1.am.mk, Zpz_sc02201.1.g00050.1.sm.mk, Zpz_sc02777.1.g00050.1.sm.mk, Zpz_sc00527.1.g00390.1.am.mk, Zpz_sc00934.1.g00040.1.sm.mk, Zpz_sc03166.1.g00010.1.am.mk, Zpz_sc03845.1.g00040.1.am.mk, Zpz_sc01526.1.g00010.1.am.mk, Zpz_sc00127.1.g00300.1.sm.mk, Zpz_sc02463.1.g00150.1.sm.mkhc, Zpz_sc02778.1.g00020.1.am.mk,
Zpz_sc01390.1.g00050.1.am.mk, Zpz_sc00527.1.g00170.1.sm.mkhc, Zpz_sc04158.1.g00050.1.am.mk, Zpz_sc03660.1.g00040.1.sm.mk, Zpz_sc00124.1.g00390.1.sm.mk, Zpz_sc00371.1.g00420.1.sm.mk, Zpz_sc03249.1.g00050.1.sm.mk, Zpz_sc00315.1.g00360.1.sm.mk, Zpz_sc00257.1.g00150.1.sm.mkhc, Zpz_sc00727.1.g00180.1.sm.mkhc, Zpz_sc02788.1.g00070.1.am.mk, Zpz_sc00251.1.g00210.1.sm.mkhc, Zpz_sc01146.1.g00080.1.am.mk, Zpz_sc03885.1.g00040.1.sm.mkhc, Zpz_sc00155.1.g00030.1.am.mkhc, Zpz_sc01287.1.g00100.1.am.mk, Zpz_sc00435.1.g00140.1.am.mk, Zpz_sc00279.1.g00170.1.sm.mk, Zpz_sc00310.1.g00270.1.sm.mk, Zpz_sc01714.1.g00030.1.sm.mk, Zpz_sc00546.1.g00020.1.am.mk, Zpz_sc02955.1.g00020.1.am.mk, Zpz_sc00036.1.g00120.1.sm.mkhc, Zpz_sc00040.1.g00130.1.sm.mkhc, Zpz_sc03187.1.g00010.1.sm.mkhc,
Zpz_sc00301.1.g00280.1.am.mkhc, Zpz_sc00715.1.g00040.1.sm.mkhc, Zpz_sc00663.1.g00240.1.sm.mkhc, Zpz_sc01559.1.g00080.1.am.mk, Zpz_sc01335.1.g00050.1.am.mk, Zpz_sc00365.1.g00030.1.sm.mkhc, Zpz_sc01336.1.g00080.1.am.mkhc, Zpz_sc02438.1.g00070.1.am.mkhc, Zpz_sc02228.1.g00090.1.am.mk, Zpz_sc00072.1.g00530.1.sm.mkhc, Zpz_sc02851.1.g00130.1.am.mk, Zpz_sc02955.1.g00010.1.am.mk, Zpz_sc00919.1.g00160.1.am.mk, Zpz_sc01222.1.g00170.1.sm.mk, Zpz_sc02339.1.g00020.1.am.mk, Zpz_sc02939.1.g00040.1.sm.mk, Zpz_sc00486.1.g00060.1.sm.mk, Zpz_sc00435.1.g00400.1.sm.mkhc, Zpz_sc00154.1.g00110.1.am.mk, Zpz_sc00001.1.g01400.1.am.mk, Zpz_sc01417.1.g00140.1.sm.mkhc, Zpz_sc03748.1.g00020.1.sm.mk, Zpz_sc00896.1.g00130.1.sm.mk, Zpz_sc00569.1.g00100.1.sm.mk, Zpz_sc00132.1.g00380.1.es.mkhc,
Zpz_sc02114.1.g00030.1.sm.mk, Zpz_sc03152.1.g00050.1.sm.mk, Zpz_sc00739.1.g00120.1.sm.mkhc, Zpz_sc00429.1.g00180.1.am.mk, Zpz_sc01808.1.g00070.1.sm.mkhc, Zpz_sc00209.1.g00550.1.sm.mkhc, Zpz_sc00898.1.g00010.1.sm.mkhc, Zpz_sc03470.1.g00020.1.am.mk, Zpz_sc00931.1.g00150.1.sm.mk, Zpz_sc01216.1.g00060.1.sm.mkhc, Zpz_sc00318.1.g00220.1.am.mk, Zpz_sc02581.1.g00090.1.am.mk, Zpz_sc03161.1.g00070.1.sm.mk, Zpz_sc00039.1.g00810.1.sm.mk, Zpz_sc04749.1.g00030.1.sm.mkhc, Zpz_sc01077.1.g00110.1.sm.mk, Zpz_sc00017.1.g00440.1.am.mkhc, Zpz_sc00168.1.g00030.1.sm.mkhc, Zpz_sc00161.1.g00440.1.sm.mk, Zpz_sc00309.1.g00450.1.sm.mkhc, Zpz_sc00719.1.g00250.1.am.mk, Zpz_sc00361.1.g00150.1.sm.mkhc, Zpz_sc03908.1.g00020.1.sm.mkhc, Zpz_sc01502.1.g00060.1.sm.mk, Zpz_sc01115.1.g00240.1.am.mk,
Zpz_sc00143.1.g00270.1.sm.mkhc, Zpz_sc03546.1.g00030.1.sm.mk, Zpz_sc01338.1.g00030.1.sm.mkhc, Zpz_sc02465.1.g00070.1.sm.mkhc, Zpz_sc00842.1.g00060.1.am.mkhc, Zpz_sc00879.1.g00020.1.am.mk, Zpz_sc00057.1.g00420.1.sm.mkhc, Zpz_sc02663.1.g00010.1.sm.mkhc, Zpz_sc02032.1.g00170.1.sm.mk, Zpz_sc02133.1.g00130.1.sm.mk, Zpz_sc02281.1.g00020.1.sm.mk, Zpz_sc01612.1.g00120.1.am.mk, Zpz_sc00470.1.g00210.1.sm.mkhc, Zpz_sc01694.1.g00160.1.sm.mk, Zpz_sc00897.1.g00200.1.sm.mkhc, Zpz_sc00373.1.g00070.1.sm.mkhc, Zpz_sc04949.1.g00010.1.am.mk, Zpz_sc02713.1.g00010.1.am.mk, Zpz_sc00686.1.g00220.1.sm.mkhc, Zpz_sc00046.1.g00270.1.sm.mkhc, Zpz_sc01689.1.g00090.1.sm.mkhc, Zpz_sc01932.1.g00080.1.sm.mkhc, Zpz_sc04689.1.g00040.1.am.mk, Zpz_sc01524.1.g00100.1.am.mk, Zpz_sc00796.1.g00200.1.sm.mk,
Zpz_sc04150.1.g00030.1.sm.mk, Zpz_sc04080.1.g00080.1.sm.mk, Zpz_sc01872.1.g00120.1.am.mkhc, Zpz_sc00267.1.g00240.1.sm.mkhc, Zpz_sc02953.1.g00010.1.am.mk, Zpz_sc00982.1.g00140.1.sm.mk, Zpz_sc01189.1.g00120.1.sm.mkhc, Zpz_sc00850.1.g00010.1.sm.mkhc, Zpz_sc01523.1.g00100.1.sm.mkhc, Zpz_sc01046.1.g00050.1.am.mk, Zpz_sc01070.1.g00140.1.sm.mk, Zpz_sc03383.1.g00020.1.sm.mk, Zpz_sc01254.1.g00200.1.sm.mkhc, Zpz_sc00260.1.g00110.1.sm.mkhc, Zpz_sc00691.1.g00100.1.sm.mkhc, Zpz_sc01645.1.g00010.1.am.mk, Zpz_sc00020.1.g00550.1.sm.mkhc, Zpz_sc01417.1.g00060.1.am.mk, Zpz_sc03837.1.g00100.1.am.mk, Zpz_sc02498.1.g00020.1.am.mk, Zpz_sc00145.1.g00560.1.sm.mkhc, Zpz_sc00254.1.g00340.1.am.mk, Zpz_sc03937.1.g00020.1.am.mkhc, Zpz_sc00527.1.g00220.1.am.mk, Zpz_sc03745.1.g00010.1.am.mkhc,
Zpz_sc00391.1.g00240.1.sm.mkhc, Zpz_sc03542.1.g00010.1.sm.mkhc, Zpz_sc00108.1.g00280.1.es.mkhc, Zpz_sc01310.1.g00170.1.am.mkhc, Zpz_sc02138.1.g00040.1.sm.mkhc, Zpz_sc00024.1.g00710.1.am.mk, Zpz_sc03528.1.g00040.1.sm.mkhc, Zpz_sc00111.1.g00410.1.es.mkhc, Zpz_sc00954.1.g00010.1.am.mk, Zpz_sc00928.1.g00040.1.sm.mkhc, Zpz_sc00090.1.g00660.1.am.mk, Zpz_sc01145.1.g00140.1.am.mk, Zpz_sc01785.1.g00130.1.sm.mkhc, Zpz_sc04639.1.g00060.1.am.mkhc, Zpz_sc02060.1.g00110.1.sm.mkhc, Zpz_sc00146.1.g00690.1.am.mk, Zpz_sc00366.1.g00330.1.sm.mkhc, Zpz_sc00033.1.g00200.1.am.mk, Zpz_sc00700.1.g00140.1.am.mkhc, Zpz_sc02370.1.g00090.1.am.mk, Zpz_sc03849.1.g00010.1.sm.mkhc, Zpz_sc00055.1.g00610.1.sm.mkhc, Zpz_sc00148.1.g00470.1.sm.mk, Zpz_sc00041.1.g00300.1.am.mk, Zpz_sc03882.1.g00050.1.sm.mkhc,
Zpz_sc01687.1.g00150.1.sm.mkhc, Zpz_sc01979.1.g00050.1.sm.mk, Zpz_sc04346.1.g00020.1.am.mk, Zpz_sc00096.1.g00500.1.sm.mkhc, Zpz_sc01246.1.g00010.1.sm.mk, Zpz_sc02862.1.g00020.1.sm.mk, Zpz_sc00297.1.g00130.1.sm.mkhc, Zpz_sc00003.1.g00590.1.sm.mk, Zpz_sc02013.1.g00110.1.sm.mkhc, Zpz_sc01916.1.g00140.1.sm.mkhc, Zpz_sc02493.1.g00050.1.sm.mkhc, Zpz_sc00867.1.g00160.1.sm.mkhc, Zpz_sc00422.1.g00170.1.am.mk, Zpz_sc03897.1.g00030.1.sm.mk, Zpz_sc02560.1.g00040.1.sm.mkhc, Zpz_sc02664.1.g00060.1.am.mk, Zpz_sc01432.1.g00010.1.sm.mk, Zpz_sc02839.1.g00100.1.es.mkhc, Zpz_sc00780.1.g00020.1.am.mk, Zpz_sc04330.1.g00030.1.sm.mkhc, Zpz_sc00787.1.g00070.1.am.mkhc, Zpz_sc01021.1.g00030.1.am.mk, Zpz_sc00069.1.g00080.1.es.mkhc, Zpz_sc00336.1.g00120.1.sm.mkhc, Zpz_sc01811.1.g00110.1.sm.mk,
Zpz_sc00119.1.g00030.1.am.mk, Zpz_sc00579.1.g00140.1.sm.mkhc, Zpz_sc00027.1.g00420.1.am.mk, Zpz_sc00234.1.g00150.1.sm.mkhc, Zpz_sc01417.1.g00070.1.sm.mkhc, Zpz_sc00235.1.g00270.1.am.mkhc, Zpz_sc01130.1.g00150.1.sm.mk, Zpz_sc01184.1.g00070.1.sm.mk, Zpz_sc00412.1.g00110.1.am.mk, Zpz_sc00687.1.g00310.1.sm.mk, Zpz_sc02814.1.g00070.1.sm.mk, Zpz_sc01037.1.g00020.1.am.mk, Zpz_sc04861.1.g00010.1.am.mkhc, Zpz_sc03391.1.g00020.1.sm.mk, Zpz_sc01080.1.g00220.1.sm.mk, Zpz_sc00556.1.g00180.1.sm.mk, Zpz_sc00660.1.g00080.1.am.mk, Zpz_sc00379.1.g00300.1.am.mk, Zpz_sc04688.1.g00020.1.am.mk, Zpz_sc00169.1.g00350.1.am.mk, Zpz_sc00123.1.g00190.1.sm.mkhc, Zpz_sc00843.1.g00110.1.sm.mkhc, Zpz_sc00646.1.g00100.1.am.mkhc, Zpz_sc00228.1.g00110.1.sm.mkhc, Zpz_sc04115.1.g00010.1.am.mkhc,
Zpz_sc00062.1.g00680.1.sm.mkhc, Zpz_sc00940.1.g00200.1.sm.mk, Zpz_sc00077.1.g00810.1.am.mk, Zpz_sc00242.1.g00470.1.am.mk, Zpz_sc00206.1.g00030.1.sm.mkhc, Zpz_sc00336.1.g00030.1.sm.mk, Zpz_sc01203.1.g00080.1.am.mk, Zpz_sc01382.1.g00010.1.am.mk, Zpz_sc00097.1.g00160.1.sm.mkhc, Zpz_sc00548.1.g00030.1.sm.mkhc, Zpz_sc00394.1.g00040.1.sm.mkhc, Zpz_sc02666.1.g00030.1.sm.mk, Zpz_sc02457.1.g00020.1.am.mk, Zpz_sc00143.1.g00390.1.sm.mk, Zpz_sc00337.1.g00270.1.am.mk, Zpz_sc02809.1.g00050.1.sm.mkhc, Zpz_sc04949.1.g00020.1.sm.mk, Zpz_sc00018.1.g00230.1.am.mk, Zpz_sc00003.1.g01080.1.sm.mkhc, Zpz_sc00856.1.g00080.1.sm.mk, Zpz_sc03049.1.g00020.1.sm.mkhc, Zpz_sc00172.1.g00600.1.sm.mkhc, Zpz_sc02321.1.g00030.1.am.mkhc, Zpz_sc04849.1.g00020.1.sm.mk, Zpz_sc00284.1.g00050.1.sm.mk,
Zpz_sc05145.1.g00010.1.sm.mkhc, Zpz_sc00109.1.g00580.1.am.mkhc, Zpz_sc01165.1.g00240.1.sm.mk, Zpz_sc02126.1.g00070.1.sm.mkhc, Zpz_sc00030.1.g00100.1.am.mk, Zpz_sc00479.1.g00010.1.sm.mk, Zpz_sc00565.1.g00290.1.sm.mk, Zpz_sc00289.1.g00320.1.sm.mkhc, Zpz_sc00208.1.g00410.1.sm.mk, Zpz_sc01122.1.g00160.1.sm.mkhc, Zpz_sc02385.1.g00050.1.am.mk, Zpz_sc00231.1.g00170.1.sm.mk, Zpz_sc00138.1.g00150.1.sm.mkhc, Zpz_sc00935.1.g00190.1.sm.mkhc, Zpz_sc01990.1.g00020.1.am.mk, Zpz_sc04499.1.g00030.1.am.mk, Zpz_sc04214.1.g00010.1.am.mk, Zpz_sc03689.1.g00080.1.sm.mk, Zpz_sc04979.1.g00050.1.am.mk, Zpz_sc00804.1.g00180.1.sm.mkhc, Zpz_sc01148.1.g00040.1.sm.mkhc, Zpz_sc01019.1.g00110.1.sm.mkhc, Zpz_sc03640.1.g00060.1.sm.mkhc, Zpz_sc01511.1.g00010.1.am.mk, Zpz_sc00003.1.g01840.1.sm.mkhc,
Zpz_sc01776.1.g00050.1.sm.mkhc, Zpz_sc04299.1.g00040.1.sm.mkhc, Zpz_sc00908.1.g00240.1.sm.mk, Zpz_sc00107.1.g00200.1.am.mkhc, Zpz_sc00964.1.g00070.1.am.mk, Zpz_sc00171.1.g00040.1.am.mkhc, Zpz_sc00709.1.g00070.1.am.mk, Zpz_sc00221.1.g00270.1.sm.mkhc, Zpz_sc01110.1.g00050.1.sm.mkhc, Zpz_sc02206.1.g00110.1.am.mk, Zpz_sc00561.1.g00170.1.am.mk, Zpz_sc00453.1.g00240.1.sm.mkhc, Zpz_sc00002.1.g00310.1.sm.mk, Zpz_sc01699.1.g00180.1.am.mk, Zpz_sc00782.1.g00200.1.am.mk, Zpz_sc00060.1.g00550.1.am.mk, Zpz_sc00365.1.g00120.1.sm.mk, Zpz_sc00119.1.g00310.1.sm.mkhc, Zpz_sc00042.1.g00440.1.am.mk, Zpz_sc00448.1.g00090.1.sm.mkhc, Zpz_sc02348.1.g00050.1.am.mk, Zpz_sc01963.1.g00190.1.am.mk, Zpz_sc00546.1.g00060.1.am.mkhc, Zpz_sc00579.1.g00190.1.sm.mkhc, Zpz_sc02968.1.g00080.1.am.mk,
Zpz_sc00660.1.g00220.1.am.mk, Zpz_sc02239.1.g00040.1.am.mk, Zpz_sc01360.1.g00030.1.am.mkhc, Zpz_sc01092.1.g00190.1.sm.mk, Zpz_sc00050.1.g01000.1.sm.mk, Zpz_sc01733.1.g00020.1.sm.mkhc, Zpz_sc00007.1.g01450.1.sm.mkhc, Zpz_sc00373.1.g00080.1.sm.mkhc, Zpz_sc02851.1.g00120.1.sm.mk, Zpz_sc01886.1.g00100.1.sm.mk, Zpz_sc02557.1.g00020.1.sm.mkhc, Zpz_sc01414.1.g00050.1.sm.mkhc, Zpz_sc00634.1.g00160.1.sm.mk, Zpz_sc00095.1.g00420.1.am.mk, Zpz_sc02044.1.g00110.1.sm.mk, Zpz_sc03278.1.g00020.1.am.mk, Zpz_sc00809.1.g00030.1.sm.mk, Zpz_sc01184.1.g00060.1.am.mkhc, Zpz_sc00132.1.g00160.1.sm.mk, Zpz_sc02445.1.g00010.1.sm.mk, Zpz_sc02572.1.g00050.1.sm.mkhc, Zpz_sc00206.1.g00070.1.sm.mkhc, Zpz_sc03897.1.g00080.1.sm.mk, Zpz_sc01466.1.g00060.1.am.mk, Zpz_sc00150.1.g00230.1.am.mk,
Zpz_sc02679.1.g00050.1.am.mk, Zpz_sc00851.1.g00300.1.sm.mkhc, Zpz_sc01502.1.g00160.1.am.mk, Zpz_sc00712.1.g00150.1.sm.mkhc, Zpz_sc01266.1.g00070.1.sm.mkhc, Zpz_sc00159.1.g00120.1.am.mk, Zpz_sc00063.1.g00340.1.sm.mk, Zpz_sc00431.1.g00020.1.am.mk, Zpz_sc01931.1.g00040.1.sm.mkhc, Zpz_sc02463.1.g00080.1.am.mk, Zpz_sc02369.1.g00050.1.am.mkhc, Zpz_sc01038.1.g00150.1.sm.mk, Zpz_sc01531.1.g00030.1.am.mk, Zpz_sc01357.1.g00140.1.sm.mkhc, Zpz_sc02833.1.g00050.1.sm.mkhc, Zpz_sc01584.1.g00110.1.sm.mkhc, Zpz_sc00809.1.g00050.1.sm.mkhc, Zpz_sc02010.1.g00100.1.sm.mkhc, Zpz_sc00209.1.g00450.1.sm.mkhc, Zpz_sc00750.1.g00030.1.sm.mkhc, Zpz_sc02602.1.g00020.1.am.mk, Zpz_sc00782.1.g00270.1.sm.mkhc, Zpz_sc00964.1.g00220.1.am.mkhc, Zpz_sc02098.1.g00020.1.sm.mkhc, Zpz_sc00482.1.g00160.1.sm.mkhc,
Zpz_sc00003.1.g01110.1.am.mkhc, Zpz_sc00780.1.g00070.1.am.mk, Zpz_sc02204.1.g00090.1.sm.mkhc, Zpz_sc00015.1.g00570.1.sm.mkhc, Zpz_sc02007.1.g00050.1.sm.mkhc, Zpz_sc00031.1.g00640.1.sm.mkhc, Zpz_sc00200.1.g00390.1.am.mkhc, Zpz_sc01159.1.g00130.1.sm.mkhc, Zpz_sc00403.1.g00020.1.sm.mkhc, Zpz_sc00002.1.g00730.1.am.mk, Zpz_sc00517.1.g00140.1.sm.mk, Zpz_sc01387.1.g00210.1.am.mk, Zpz_sc04718.1.g00010.1.am.mk, Zpz_sc01271.1.g00260.1.sm.mkhc, Zpz_sc00259.1.g00100.1.sm.mkhc, Zpz_sc01264.1.g00070.1.am.mk, Zpz_sc00259.1.g00110.1.sm.mkhc, Zpz_sc02840.1.g00020.1.am.mkhc, Zpz_sc02336.1.g00100.1.sm.mk, Zpz_sc03377.1.g00050.1.sm.mk, Zpz_sc03950.1.g00010.1.sm.mk, Zpz_sc01426.1.g00050.1.am.mkhc, Zpz_sc00240.1.g00150.1.am.mk, Zpz_sc00274.1.g00120.1.sm.mkhc, Zpz_sc02713.1.g00060.1.am.mk,
Zpz_sc01080.1.g00080.1.sm.mkhc, Zpz_sc00237.1.g00660.1.sm.mk, Zpz_sc00581.1.g00160.1.am.mk, Zpz_sc01322.1.g00210.1.am.mk, Zpz_sc00818.1.g00170.1.sm.mkhc, Zpz_sc00889.1.g00260.1.sm.mk, Zpz_sc01413.1.g00030.1.sm.mkhc, Zpz_sc01267.1.g00040.1.sm.mk, Zpz_sc01410.1.g00040.1.am.mk, Zpz_sc02457.1.g00090.1.am.mk, Zpz_sc04400.1.g00040.1.am.mk, Zpz_sc01723.1.g00120.1.sm.mk, Zpz_sc00596.1.g00090.1.am.mk, Zpz_sc00109.1.g00230.1.sm.mkhc, Zpz_sc03371.1.g00050.1.sm.mkhc, Zpz_sc01042.1.g00290.1.am.mk, Zpz_sc00697.1.g00240.1.sm.mkhc, Zpz_sc00165.1.g00380.1.sm.mkhc, Zpz_sc00266.1.g00270.1.am.mk, Zpz_sc01742.1.g00120.1.am.mk, Zpz_sc01885.1.g00040.1.sm.mkhc, Zpz_sc00831.1.g00060.1.sm.mkhc, Zpz_sc00001.1.g00990.1.sm.mkhc, Zpz_sc00149.1.g00620.1.am.mk, Zpz_sc00026.1.g00700.1.am.mkhc

Regulon: Zpz_sc01107.1.g00210.1.sm.mk targets
